Organism: Motilibacter rhizosphaerae. Proteins placed by automatic annotation (unreviewed entries).

Member: enoyl-[acyl-carrier-protein] reductase (NADH) (EC 1.3.1.9). Genes: EV189_3167 (A0A4Q7NG36)
  a 2,3-saturated acyl-[ACP] + NAD(+) = a (2E)-enoyl-[ACP] + NADH + H(+) [RHEA:10240]

Pathway: mycolic acid biosynthesis (lipid metabolism) in Motilibacter rhizosphaerae.
